Photosynthesis > calvin cycle > fructose 1,6-bisphosphate aldolase
Oryza alta, MapMan bin assignment (PLAZA 5.0)

Identifier: 1.2.5
Parent bin: Photosynthesis > calvin cycle

Genes assigned to this bin (6):
- GWHGAZTO010652
- GWHGAZTO013870
- GWHGAZTO041505
- GWHGAZTO053028
- GWHGAZTO062827
- GWHGAZTO065780
